Peaxi162Scf00065g00120 targets
Petunia axillaris, PlantRegMap

Method: promoter scan with the factor's binding motif, no further support

Genes with the motif in their promoter (530):
Peaxi162Scf00164g01220 Peaxi162Scf00102g00833 Peaxi162Scf00182g00118 Peaxi162Scf00342t00411 Peaxi162Scf00975g00015 Peaxi162Scf00064g00736 Peaxi162Scf00191g01020 Peaxi162Scf00064g00127 Peaxi162Scf00562g00038 Peaxi162Scf00111g00532 Peaxi162Scf01087g00015 Peaxi162Scf00014g01420 Peaxi162Scf00403t00082 Peaxi162Scf00908g00016 Peaxi162Scf00086t00031 Peaxi162Scf00008g01926 Peaxi162Scf00055g02312 Peaxi162Scf00003t00291 Peaxi162Scf00139g00126 Peaxi162Scf00007g00285 Peaxi162Scf00008t00082 Peaxi162Scf00714t00054 Peaxi162Scf00209g00943 Peaxi162Scf00032g02417 Peaxi162Scf00207t00081
Peaxi162Scf00120g01529 Peaxi162Scf00008g04615 Peaxi162Scf00337g00011 Peaxi162Scf00100g00018 Peaxi162Scf00264g00414 Peaxi162Scf00684g00236 Peaxi162Scf00295g00033 Peaxi162Scf00079g00177 Peaxi162Scf42807t00001 Peaxi162Scf00139g00057 Peaxi162Scf00102g00168 Peaxi162Scf00443g00058 Peaxi162Scf00822g00054 Peaxi162Scf00871g00029 Peaxi162Scf00362t00115 Peaxi162Scf00261g01113 Peaxi162Scf00109t00011 Peaxi162Scf00461t00051 Peaxi162Scf00155g01015 Peaxi162Scf00152g00236 Peaxi162Scf00304g01225 Peaxi162Scf00007g00429 Peaxi162Scf00603t00002 Peaxi162Scf00026g02224 Peaxi162Scf00578g00008
Peaxi162Scf00282g00211 Peaxi162Scf00111g00220 Peaxi162Scf00051g00105 Peaxi162Scf00006g00323 Peaxi162Scf00026g03212 Peaxi162Scf00018g00193 Peaxi162Scf00893g00433 Peaxi162Scf00078g00249 Peaxi162Scf00447g00091 Peaxi162Scf01343t00011 Peaxi162Scf00193g00615 Peaxi162Scf01327t00012 Peaxi162Scf00481t00062 Peaxi162Scf00409g00614 Peaxi162Scf00216g00001 Peaxi162Scf00362t00112 Peaxi162Scf00070g00021 Peaxi162Scf01030g00115 Peaxi162Scf00624g00314 Peaxi162Scf00840g00427 Peaxi162Scf00017g02622 Peaxi162Scf00445g01025 Peaxi162Scf00392g00017 Peaxi162Scf77215t00001 Peaxi162Scf00017g03133
Peaxi162Scf00126g10123 Peaxi162Scf00057t00071 Peaxi162Scf00054g00211 Peaxi162Scf00129g01334 Peaxi162Scf01205g00175 Peaxi162Scf00721g00011 Peaxi162Scf00010g00920 Peaxi162Scf00132t00071 Peaxi162Scf00911g00008 Peaxi162Scf15545t00001 Peaxi162Scf00546g00023 Peaxi162Scf00535t00001 Peaxi162Scf00938t00013 Peaxi162Scf00793t00031 Peaxi162Scf00486t00011 Peaxi162Scf00005g00322 Peaxi162Scf00363g00522 Peaxi162Scf00638t00001 Peaxi162Scf00207g01041 Peaxi162Scf00108g00115 Peaxi162Scf00087g00091 Peaxi162Scf00211g00119 Peaxi162Scf00017g00156 Peaxi162Scf00174g00101 Peaxi162Scf00069g01928
Peaxi162Scf00231t00001 Peaxi162Scf00258g00412 Peaxi162Scf00569t00001 Peaxi162Scf00594g00014 Peaxi162Scf00008t00081 Peaxi162Scf00390g00126 Peaxi162Scf00409g00612 Peaxi162Scf00459g00124 Peaxi162Scf00651g00626 Peaxi162Scf00696g00024 Peaxi162Scf00321g00216 Peaxi162Scf01205g00183 Peaxi162Scf00558g00219 Peaxi162Scf01550g00016 Peaxi162Scf00213g01612 Peaxi162Scf00546t00001 Peaxi162Scf01509g00013 Peaxi162Scf00309g00418 Peaxi162Scf01060g00145 Peaxi162Scf00362t00111 Peaxi162Scf00689g00564 Peaxi162Scf00426t00001 Peaxi162Scf00055t00061 Peaxi162Scf00450g00869 Peaxi162Scf00849g00006
Peaxi162Scf00001g00262 Peaxi162Scf00569g00032 Peaxi162Scf00348t00091 Peaxi162Scf00132t00002 Peaxi162Scf00918g00026 Peaxi162Scf00119g00829 Peaxi162Scf00127g00006 Peaxi162Scf00129g00814 Peaxi162Scf00254g00126 Peaxi162Scf00975t00002 Peaxi162Scf01097g00415 Peaxi162Scf00017t00211 Peaxi162Scf00014g01719 Peaxi162Scf00201g00132 Peaxi162Scf00152g00528 Peaxi162Scf00347g00104 Peaxi162Scf00503g00111 Peaxi162Scf00497g00024 Peaxi162Scf00014t00161 Peaxi162Scf00164g01416 Peaxi162Scf00274g00850 Peaxi162Scf00000g01611 Peaxi162Scf00350g00013 Peaxi162Scf03271g00016 Peaxi162Scf00773g00120
Peaxi162Scf00361g00711 Peaxi162Scf00180t00071 Peaxi162Scf00870g00218 Peaxi162Scf00688g00424 Peaxi162Scf00403t00081 Peaxi162Scf00003t00274 Peaxi162Scf00016g02624 Peaxi162Scf00024g00314 Peaxi162Scf00117g00114 Peaxi162Scf00260g00056 Peaxi162Scf00027g00213 Peaxi162Scf00138t00071 Peaxi162Scf00895g00113 Peaxi162Scf00126t00041 Peaxi162Scf00015t00051 Peaxi162Scf00109g00049 Peaxi162Scf00803g00218 Peaxi162Scf00942g00121 Peaxi162Scf00533g00059 Peaxi162Scf00938t00011 Peaxi162Scf00197g00027 Peaxi162Scf00904g00217 Peaxi162Scf00145g02113 Peaxi162Scf00327g00039 Peaxi162Scf00753g00336
Peaxi162Scf00929g00712 Peaxi162Scf00193g00720 Peaxi162Scf48856t00001 Peaxi162Scf01316g00014 Peaxi162Scf01547g00007 Peaxi162Scf00034g00141 Peaxi162Scf00951t00021 Peaxi162Scf00739g00213 Peaxi162Scf00013g03114 Peaxi162Scf00932t00011 Peaxi162Scf00282g00062 Peaxi162Scf00102g01857 Peaxi162Scf00016g01636 Peaxi162Scf00255g00325 Peaxi162Scf00145t00022 Peaxi162Scf00578g00027 Peaxi162Scf00171g00930 Peaxi162Scf00174g00083 Peaxi162Scf00611t00031 Peaxi162Scf00152t00161 Peaxi162Scf00275g00215 Peaxi162Scf00131g00175 Peaxi162Scf00416g00118 Peaxi162Scf00119g00073 Peaxi162Scf00610g00021
Peaxi162Scf00004g03812 Peaxi162Scf00062g01924 Peaxi162Scf00001g00152 Peaxi162Scf00362t00116 Peaxi162Scf00119g00074 Peaxi162Scf00228g00226 Peaxi162Scf36920t00001 Peaxi162Scf00222g00246 Peaxi162Scf00920g00511 Peaxi162Scf00928g00128 Peaxi162Scf00469g00530 Peaxi162Scf00449g00043 Peaxi162Scf00365g00022 Peaxi162Scf00072g00064 Peaxi162Scf00165g01517 Peaxi162Scf00056g00025 Peaxi162Scf00078g01133 Peaxi162Scf00641g00816 Peaxi162Scf69669g00001 Peaxi162Scf00684g00413 Peaxi162Scf00895g00039 Peaxi162Scf00119t00061 Peaxi162Scf00346g00002 Peaxi162Scf00879g00221 Peaxi162Scf00019t00121
Peaxi162Scf00046g00198 Peaxi162Scf00793g00341 Peaxi162Scf00017g03040 Peaxi162Scf00059g01815 Peaxi162Scf00002g00146 Peaxi162Scf00237g00201 Peaxi162Scf00895g00019 Peaxi162Scf00516g00518 Peaxi162Scf00744g00026 Peaxi162Scf00106g00072 Peaxi162Scf00152g01127 Peaxi162Scf00957g00111 Peaxi162Scf00942g00127 Peaxi162Scf00588t00111 Peaxi162Scf00102t00151 Peaxi162Scf00047g01619 Peaxi162Scf01084g00120 Peaxi162Scf00074g01615 Peaxi162Scf00897g00045 Peaxi162Scf00039g01221 Peaxi162Scf00037g00923 Peaxi162Scf00132t00001 Peaxi162Scf00681g00025 Peaxi162Scf00384g00211 Peaxi162Scf00095g00525
Peaxi162Scf00044t00231 Peaxi162Scf00090g00046 Peaxi162Scf00253t00071 Peaxi162Scf00129t00161 Peaxi162Scf00037g00927 Peaxi162Scf00185g01125 Peaxi162Scf00059t00172 Peaxi162Scf00071g00634 Peaxi162Scf00660g00038 Peaxi162Scf00362t00114 Peaxi162Scf00002t00091 Peaxi162Scf01327t00011 Peaxi162Scf00207g00428 Peaxi162Scf02266g00001 Peaxi162Scf00166g00526 Peaxi162Scf00667g00045 Peaxi162Scf00012g01927 Peaxi162Scf00119g01016 Peaxi162Scf00344g02025 Peaxi162Scf00691g00123 Peaxi162Scf00546g00115 Peaxi162Scf00080g01315 Peaxi162Scf00570g00045 Peaxi162Scf00012g02523 Peaxi162Scf00095g00217
Peaxi162Scf00003g01126 Peaxi162Scf00135g00017 Peaxi162Scf00740g00247 Peaxi162Scf00530t00011 Peaxi162Scf00029t00162 Peaxi162Scf00295g00610 Peaxi162Scf00205g00053 Peaxi162Scf00235t00063 Peaxi162Scf00993g00008 Peaxi162Scf00009t00141 Peaxi162Scf00274g00447 Peaxi162Scf01312g00009 Peaxi162Scf00003g04231 Peaxi162Scf00535g00039 Peaxi162Scf00030g01716 Peaxi162Scf00312t00051 Peaxi162Scf00259g00104 Peaxi162Scf00888g00013 Peaxi162Scf00088g01715 Peaxi162Scf00293t00051 Peaxi162Scf00059t00171 Peaxi162Scf00386g00011 Peaxi162Scf00237g00005 Peaxi162Scf01302g00029 Peaxi162Scf00255t00001
Peaxi162Scf00373g00063 Peaxi162Scf00360t00061 Peaxi162Scf01694g00015 Peaxi162Scf00013g03019 Peaxi162Scf00043t00111 Peaxi162Scf00402t00081 Peaxi162Scf00039g01624 Peaxi162Scf00188g00102 Peaxi162Scf01132t00031 Peaxi162Scf00000t00141 Peaxi162Scf00300g00832 Peaxi162Scf00020g00138 Peaxi162Scf00000g00397 Peaxi162Scf01238g00112 Peaxi162Scf00351g00322 Peaxi162Scf01385t00001 Peaxi162Scf01069g00013 Peaxi162Scf00235t00062 Peaxi162Scf00858g00215 Peaxi162Scf00007g02541 Peaxi162Scf00296g00029 Peaxi162Scf00165g00821 Peaxi162Scf00894g00027 Peaxi162Scf00073g01923 Peaxi162Scf00944g00143
Peaxi162Scf00078g01316 Peaxi162Scf00067g01413 Peaxi162Scf00038g00837 Peaxi162Scf02775t00001 Peaxi162Scf00062g00033 Peaxi162Scf00119t00091 Peaxi162Scf00332g00619 Peaxi162Scf00013t00091 Peaxi162Scf00249g00068 Peaxi162Scf00190g01521 Peaxi162Scf00166g00645 Peaxi162Scf00087g00199 Peaxi162Scf00409g00093 Peaxi162Scf00673g00127 Peaxi162Scf00099g01612 Peaxi162Scf00623g00007 Peaxi162Scf00310t00081 Peaxi162Scf00358g00815 Peaxi162Scf00008t00461 Peaxi162Scf00058g00612 Peaxi162Scf00160g00829 Peaxi162Scf00003g04132 Peaxi162Scf00434g00423 Peaxi162Scf00004g10118 Peaxi162Scf00055t00241
Peaxi162Scf00095g00413 Peaxi162Scf00011g01434 Peaxi162Scf00553g00913 Peaxi162Scf00390t00072 Peaxi162Scf00098g00156 Peaxi162Scf00150g00110 Peaxi162Scf00130g00831 Peaxi162Scf00057g02525 Peaxi162Scf00041g02413 Peaxi162Scf00158g00003 Peaxi162Scf00092g01414 Peaxi162Scf00423g00097 Peaxi162Scf00925g00326 Peaxi162Scf00618g00019 Peaxi162Scf00346g00214 Peaxi162Scf00848g00031 Peaxi162Scf00047g01322 Peaxi162Scf00253t00031 Peaxi162Scf00579g00626 Peaxi162Scf00952g00311 Peaxi162Scf00158g00811 Peaxi162Scf00706g00121 Peaxi162Scf00530t00012 Peaxi162Scf00864g00009 Peaxi162Scf00025g00059
Peaxi162Scf00058g00010 Peaxi162Scf00359g00124 Peaxi162Scf00135g01110 Peaxi162Scf00222g00427 Peaxi162Scf00618g00316 Peaxi162Scf00714t00053 Peaxi162Scf00776g00115 Peaxi162Scf00116g00813 Peaxi162Scf00501t00001 Peaxi162Scf01090g00011 Peaxi162Scf01010g00117 Peaxi162Scf00001g03224 Peaxi162Scf00197g00048 Peaxi162Scf00517g10021 Peaxi162Scf00608t00041 Peaxi162Scf00395g00008 Peaxi162Scf00502g00082 Peaxi162Scf00380g00814 Peaxi162Scf00015t00081 Peaxi162Scf00074g00821 Peaxi162Scf00811t00041 Peaxi162Scf01141g00124 Peaxi162Scf01530t00002 Peaxi162Scf00535g00325 Peaxi162Scf00928t00001
Peaxi162Scf00620g00814 Peaxi162Scf00365t00031 Peaxi162Scf00007g00252 Peaxi162Scf00015g00843 Peaxi162Scf00102g00639 Peaxi162Scf00102g01433 Peaxi162Scf00523g00628 Peaxi162Scf00468g00215 Peaxi162Scf00051g00732 Peaxi162Scf00074g01126 Peaxi162Scf00017g02235 Peaxi162Scf00192g00828 Peaxi162Scf00390g00720 Peaxi162Scf00004g02221 Peaxi162Scf00038g02436 Peaxi162Scf00194g00428 Peaxi162Scf00057g10141 Peaxi162Scf00397g00041 Peaxi162Scf00205g00929 Peaxi162Scf00191g01322 Peaxi162Scf00038g01619 Peaxi162Scf00921g00259 Peaxi162Scf00064g00126 Peaxi162Scf00197g00051 Peaxi162Scf00337t00071
Peaxi162Scf00270g00417 Peaxi162Scf02154g00004 Peaxi162Scf00128g01130 Peaxi162Scf00920g00059 Peaxi162Scf00188g01224 Peaxi162Scf00459g00129 Peaxi162Scf00912g00144 Peaxi162Scf00837g00516 Peaxi162Scf00362t00113 Peaxi162Scf00401g00617 Peaxi162Scf00174g01621 Peaxi162Scf00139g01321 Peaxi162Scf00401g00529 Peaxi162Scf00044g01218 Peaxi162Scf00001g40023 Peaxi162Scf00140g01136 Peaxi162Scf00763g00431 Peaxi162Scf00150g00316 Peaxi162Scf00157g00416 Peaxi162Scf00486g00116 Peaxi162Scf00000g04012 Peaxi162Scf00368g00095 Peaxi162Scf00399g00922 Peaxi162Scf01162t00031 Peaxi162Scf00236g00077
Peaxi162Scf00038t00101 Peaxi162Scf00128g00541 Peaxi162Scf00271g00055 Peaxi162Scf00362t00117 Peaxi162Scf00245t00091 Peaxi162Scf00015t00052 Peaxi162Scf00934g00143 Peaxi162Scf00102t00172 Peaxi162Scf00084g00915 Peaxi162Scf00713g00612 Peaxi162Scf00137t00141 Peaxi162Scf00624g00036 Peaxi162Scf00012g02419 Peaxi162Scf00127g00222 Peaxi162Scf00064g00829 Peaxi162Scf00360t00062 Peaxi162Scf00329g00097 Peaxi162Scf00000g00571 Peaxi162Scf00468g00721 Peaxi162Scf00714t00051 Peaxi162Scf00947g00116 Peaxi162Scf00672g00515 Peaxi162Scf00038g00722 Peaxi162Scf00130g00723 Peaxi162Scf00332g00627
Peaxi162Scf00119t00081 Peaxi162Scf00651g00635 Peaxi162Scf00188g00619 Peaxi162Scf00090g00913 Peaxi162Scf00154g00035 Peaxi162Scf00582g00818 Peaxi162Scf00197g00004 Peaxi162Scf00268t00091 Peaxi162Scf00046g00227 Peaxi162Scf00677g00332 Peaxi162Scf00673g00410 Peaxi162Scf00447t00011 Peaxi162Scf00385g00719 Peaxi162Scf00177g00512 Peaxi162Scf00083t00172 Peaxi162Scf00450g00420 Peaxi162Scf00842g00214 Peaxi162Scf00100g00511 Peaxi162Scf00102g01138 Peaxi162Scf00102g01844 Peaxi162Scf00689t00052 Peaxi162Scf01447g00005 Peaxi162Scf00020g00185 Peaxi162Scf00014t00163 Peaxi162Scf01158g00019
Peaxi162Scf01124g00126 Peaxi162Scf00531g00610 Peaxi162Scf00608g00919 Peaxi162Scf00362g01191 Peaxi162Scf00259t00061 Peaxi162Scf00660t00051 Peaxi162Scf00815t00031 Peaxi162Scf00503g00219 Peaxi162Scf01280g00016 Peaxi162Scf00751t00061 Peaxi162Scf00748g00085 Peaxi162Scf00002g02511 Peaxi162Scf00015g00243 Peaxi162Scf00119t00062 Peaxi162Scf00115g00111 Peaxi162Scf00338g00522 Peaxi162Scf00096g01525 Peaxi162Scf00446g00213 Peaxi162Scf00935g00015 Peaxi162Scf01184g00019 Peaxi162Scf00049g00029 Peaxi162Scf01131g00013 Peaxi162Scf00008t00171 Peaxi162Scf00479t00001 Peaxi162Scf01292g00028
Peaxi162Scf00371t00101 Peaxi162Scf00079g00175 Peaxi162Scf00167g00730 Peaxi162Scf00129t00121 Peaxi162Scf00192g00921
